Receptor: A0A3L6EU45
Organism: Zea mays

Ligands in cell-cell communication lists:
1. B6U4D1: listed by PlantPhoneDB; from orthologs